Fatty acid metabolism in Thelazia callipaeda

Class: Lipid metabolism. Proteins placed by automatic annotation (unreviewed entries).

Other members. Genes: TCLT_LOCUS4733 (A0A0N5CWL8)
